Organism: Candidatus Reidiella endopervernicosa. Proteins placed by automatic annotation (unreviewed entries).

Sub-pathway: oxaloacetate from (S)-malate (quinone route)
Step 1 of 1: malate dehydrogenase (quinone) (EC 1.1.5.4). Genes: HUE57_00010 (A0A6N0HR73)
  (S)-malate + a quinone = a quinol + oxaloacetate [RHEA:46012]

Sub-pathway: isocitrate from oxaloacetate
Step 1 of 2: citrate synthase (unknown stereospecificity) (EC 2.3.3.16); citrate (Si)-synthase (EC 2.3.3.1). Genes: HUE57_06925 (A0A6N0HUK3)
  oxaloacetate + acetyl-CoA + H2O = citrate + CoA + H(+) [RHEA:16845]
Step 2 of 2: aconitate hydratase (EC 4.2.1.3); 2-methylisocitrate dehydratase (EC 4.2.1.99). Genes: acnB (HUE57_10775, A0A6N0HWU0)
  citrate = D-threo-isocitrate [RHEA:10336]
  (2S,3R)-3-hydroxybutane-1,2,3-tricarboxylate = 2-methyl-cis-aconitate + H2O [RHEA:17941]

Sub-pathway: succinate from succinyl-CoA (ligase route)
Step 1 of 1: succinate--CoA ligase (ADP-forming) (EC 6.2.1.5); succinate--CoA ligase (GDP-forming) (EC 6.2.1.4). Genes: sucC (HUE57_12085, A0A6N0HX30), sucD (HUE57_12080, A0A6N0HXC9)
  succinate + ATP + CoA = succinyl-CoA + ADP + phosphate [RHEA:17661]
  GTP + succinate + CoA = succinyl-CoA + GDP + phosphate [RHEA:22120]

Sub-pathway: fumarate from succinate (eukaryal route)
Step 1 of 1: succinate dehydrogenase (EC 1.3.5.1). Genes: sdhA (HUE57_12705, A0A6N0HXF0)
  a quinone + succinate = fumarate + a quinol [RHEA:40523]

Not placed at a step:
Other members. Genes: sdhD (HUE57_12710, A0A6N0HXF6)

Pathway: tricarboxylic acid cycle (carbohydrate metabolism) in Candidatus Reidiella endopervernicosa.
